MapMan bin: Chromatin organisation > nucleosome remodeling > INO80 chromatin remodeling complex > component IES2
Species: Avicennia marina
Database: MapMan bin assignment (PLAZA 5.0)
Identifier: 12.4.3.5
Parent bin: Chromatin organisation > nucleosome remodeling > INO80 chromatin remodeling complex

Genes assigned to this bin (3):
- MSTRG.16407
- MSTRG.18095
- MSTRG.21693
